Organism: Zunongwangia atlantica 22II14-10F7. Proteins placed by automatic annotation (unreviewed entries).

Member: glutathione gamma-glutamate hydrolase (EC 3.4.19.13); gamma-glutamyltransferase (EC 2.3.2.2). Genes: IIF7_02496 (A0A1Y1T710)
  an S-substituted glutathione + H2O = an S-substituted L-cysteinylglycine + L-glutamate [RHEA:59468]
  an N-terminal (5-L-glutamyl)-[peptide] + an alpha-amino acid = 5-L-glutamyl amino acid + an N-terminal L-alpha-aminoacyl-[peptide] [RHEA:23904]
  glutathione + H2O = L-cysteinylglycine + L-glutamate [RHEA:28807]

Pathway: glutathione metabolism (sulfur metabolism) in Zunongwangia atlantica 22II14-10F7.
